EMBL GEMs Rhodobacter capsulatus SB 1003: Nitrogen metabolism
Organism: Rhodobacter capsulatus SB 1003
6 reactions and 6 genes.
The model file names no subsystems; reactions are grouped by the subsystem or pathway that their identifiers have in BiGG, VMH, KEGG or MetaCyc, so a group may be only a fragment of its pathway.

1. Allantoinase (ALLTN), EC 3.5.2.5
   Allantoin + H2O → Allantoate + H+  (cytosol)
   Genes: puuE

2. L-glutamate ferredoxin oxidoreductase (GLMS_syn), EC 1.4.7.1
   2-Oxoglutarate + L-Glutamine + 2 H+ + 2 Reduced ferredoxin → 2 L-Glutamate + 2 Oxidized ferredoxin  (cytosol)
   Genes: gltB

3. GLYCL 2 (GLYCL_2), EC 2.1.2.10
   CO2 + 5,10-Methylenetetrahydrofolate + Nicotinamide adenine dinucleotide - reduced + Ammonium → Glycine + Nicotinamide adenine dinucleotide + 5,6,7,8-Tetrahydrofolate  (cytosol)
   Genes: gcvT or RCAP_RS14280

4. Carboxylic acid dissociation (H2CO3D)
   CO2 + H2O ⇌ Carbonic acid  (cytosol)
   Genes: RCAP_RS13410

5. Nitrate reductase (Ubiquinol-8) (NO3R1bpp)
   Ubiquinol-8 [cytosol] + Nitrate [periplasm] → Ubiquinone-8 [cytosol] + H2O [periplasm] + Nitrite [periplasm]

6. Ureidoglycolate hydrolase (UGLYCH), EC 3.5.3.19
   2 H+ + H2O + (-)-Ureidoglycolate → CO2 + Glyoxylate + 2 Ammonium  (cytosol)
   Genes: RCAP_RS10085

Genes: puuE, gltB, gcvT, RCAP_RS14280, RCAP_RS13410, RCAP_RS10085